One subsystem of EMBL GEMs Sporosarcina psychrophila DSM 6497, a genome-scale metabolic model of Sporosarcina psychrophila DSM 6497: 86 reactions and 3 genes.
The model file names no subsystems; reactions are grouped by the subsystem or pathway that their identifiers have in BiGG, VMH, KEGG or MetaCyc, so a group may be only a fragment of its pathway.

1. 23cAMP transport via diffusion (extracellular to periplasm)
   2',3'-Cyclic AMP [extracellular space] <-> 2',3'-Cyclic AMP [periplasm]

2. 23cCMP transport via diffusion (extracellular to periplasm)
   2',3'-Cyclic CMP [extracellular space] <-> 2',3'-Cyclic CMP [periplasm]

3. 23cGMP transport via diffusion (extracellular to periplasm)
   2',3'-Cyclic GMP [extracellular space] <-> 2',3'-Cyclic GMP [periplasm]

4. 23cUMP transport via diffusion (extracellular to periplasm)
   2',3'-Cyclic UMP [extracellular space] <-> 2',3'-Cyclic UMP [periplasm]

5. 3 hydroxyphenylacetic acid transport via diffusion extracellular to periplasm
   3 Hydroxyphenylacetic acid [extracellular space] <-> 3 Hydroxyphenylacetic acid [periplasm]
   Genes: WP_067208705.1

6. LalaDgluMdap (tripeptide) transport via diffusion (extracellular to periplasm)
   L-alanine-D-glutamate-meso-2,6-diaminoheptanedioate [extracellular space] <-> L-alanine-D-glutamate-meso-2,6-diaminoheptanedioate [periplasm]

7. N-acetylmuramate transport via diffusion (extracellular to periplasm)
   N-Acetylmuramate [extracellular space] -> N-Acetylmuramate [periplasm]

8. Acetate transport via diffusion (extracellular to periplasm)
   Acetate [extracellular space] <-> Acetate [periplasm]
   Genes: WP_067205768.1

9. Agmatine transport via diffusion (extracellular to periplasm)
   Agmatine [extracellular space] <-> Agmatine [periplasm]

10. D-alanyl-D-alanine (DalaDala) transport via diffusion (extracellular to periplasm)
   D-Alanyl-D-alanine [extracellular space] <-> D-Alanyl-D-alanine [periplasm]

11. Allantoin transport via diffusion (extracellular to periplasm)
   Allantoin [extracellular space] <-> Allantoin [periplasm]

12. GlcNAc-anhMurNAc transport via diffusion (extracellular to periplasm)
   N-Acetyl-D-glucosamine(anhydrous)N-Acetylmuramic acid [extracellular space] <-> N-Acetyl-D-glucosamine(anhydrous)N-Acetylmuramic acid [periplasm]

13. L-arabinose transport via diffusion (extracellular to periplasm)
   L-Arabinose [extracellular space] <-> L-Arabinose [periplasm]

14. L-aspartate transport via diffusion (extracellular to periplasm)
   L-Aspartate [extracellular space] <-> L-Aspartate [periplasm]

15. Butanesulfonate transport via diffusion (extracellular to periplasm)
   Butanesulfonate [extracellular space] <-> Butanesulfonate [periplasm]
   Genes: WP_067205768.1

16. Butyrate transport via diffusion (extracellular to periplasm)
   Butyrate (n-C4:0) [extracellular space] <-> Butyrate (n-C4:0) [periplasm]
   Genes: WP_067205768.1

17. Calcium (Ca+2) transport via diffusion (extracellular to periplasm), EC 3.6.3.8
   Calcium [extracellular space] <-> Calcium [periplasm]
   Genes: WP_067205768.1

18. Cadmium (Cd+2) transport via diffusion (extracellular to periplasm)
   Cadmium [extracellular space] <-> Cadmium [periplasm]
   Genes: WP_067205768.1

19. L-Cysteinylglycine transport via diffusion (extracellular to periplasm)
   Cys-Gly [extracellular space] <-> Cys-Gly [periplasm]

20. Chloride (Cl-1) transport via diffusion (extracellular to periplasm)
   Chloride [extracellular space] <-> Chloride [periplasm]
   Genes: WP_067205768.1

21. CO2 transport via diffusion (extracellular to periplasm)
   CO2 [extracellular space] <-> CO2 [periplasm]
   Genes: WP_067205768.1

22. Cobalt (Co+2) transport via diffusion (extracellular to periplasm)
   Co2+ [extracellular space] <-> Co2+ [periplasm]
   Genes: WP_067205768.1

23. L-carnitine transport via diffusion (extracellular to periplasm)
   L-Carnitine [extracellular space] <-> L-Carnitine [periplasm]

24. Copper (Cu+2) transport via diffusion (extracellular to periplasm)
   Cu2+ [extracellular space] <-> Cu2+ [periplasm]
   Genes: WP_067205768.1

25. Cytidine transport via diffusion (extracellular to periplasm)
   Cytidine [extracellular space] <-> Cytidine [periplasm]

26. D-arabinose transport via diffusion (extracellular to periplasm)
   D Arabinose [extracellular space] <-> D Arabinose [periplasm]
   Genes: WP_067208705.1

27. Decanoate transport via diffusion (extracellular to periplasm)
   Decanoate (n-C10:0) [extracellular space] <-> Decanoate (n-C10:0) [periplasm]

28. 2-dehydro-3-deoxy-D-gluconate transport via diffusion (extracellular to periplasm)
   2-Dehydro-3-deoxy-D-gluconate [extracellular space] <-> 2-Dehydro-3-deoxy-D-gluconate [periplasm]

29. Ethanol transport via diffusion (extracellular to periplasm)
   Ethanol [extracellular space] <-> Ethanol [periplasm]
   Genes: WP_067205768.1

30. Iron (II) transport via diffusion (extracellular to periplasm)
   Fe2+ [extracellular space] <-> Fe2+ [periplasm]
   Genes: WP_067205768.1

31. Iron (III) transport via diffusion (extracellular to periplasm)
   Fe3+ [extracellular space] <-> Fe3+ [periplasm]
   Genes: WP_067205768.1

32. Formate transport via diffusion (extracellular to periplasm)
   Formate [extracellular space] <-> Formate [periplasm]
   Genes: WP_067205768.1

33. D-fructose transport via diffusion (extracellular to periplasm)
   D-Fructose [extracellular space] <-> D-Fructose [periplasm]

34. D-fructuronate transport via diffusion (extracellular)
   D-Fructuronate [extracellular space] <-> D-Fructuronate [periplasm]

35. Glycero-3-phosphoethanolamine transport via diffusion (extracellular to periplasm)
   Sn-Glycero-3-phosphoethanolamine [extracellular space] <-> Sn-Glycero-3-phosphoethanolamine [periplasm]

36. Glycerophoglycerol transport via diffusion (extracellular to periplasm)
   Glycerophosphoglycerol [extracellular space] <-> Glycerophosphoglycerol [periplasm]

37. D-galacturonate transport via diffusion (extracellular to periplasm)
   D-Galacturonate [extracellular space] <-> D-Galacturonate [periplasm]
   Genes: WP_067205768.1

38. D-glucarate transport via diffusion (extracellular to periplasm)
   D-Glucarate [extracellular space] <-> D-Glucarate [periplasm]

39. Glucose transport via diffusion (extracellular to periplasm)
   D-Glucose [extracellular space] <-> D-Glucose [periplasm]

40. D-glucuronat transport via diffusion (extracellular to periplasm)
   D-Glucuronate [extracellular space] <-> D-Glucuronate [periplasm]
   Genes: WP_067205768.1

41. Glycerol transport via diffusion (extracellular to periplasm)
   Glycerol [extracellular space] <-> Glycerol [periplasm]
   Genes: WP_067205768.1

42. Guanosine transport via diffusion (extracellular to periplasm)
   Guanosine [extracellular space] <-> Guanosine [periplasm]

43. H2O transport via diffusion (extracellular to periplasm)
   H2O [extracellular space] <-> H2O [periplasm]
   Genes: WP_067205768.1 (can also be spontaneous)

44. Hydrogen transport via diffusion (extracellular to periplasm)
   H2 [extracellular space] <-> H2 [periplasm]
   Genes: WP_067205768.1

45. Mercury (Hg+2) transport via diffusion (extracellular to periplasm)
   Hg2+ [extracellular space] <-> Hg2+ [periplasm]

46. Proton transport via diffusion (extracellular to periplasm)
   H+ [extracellular space] <-> H+ [periplasm]
   Genes: WP_067205768.1

47. Hypoxanthine transport via diffusion (extracellular to periplasm)
   Hypoxanthine [extracellular space] <-> Hypoxanthine [periplasm]
   Genes: WP_067205768.1

48. L-isoleucine transport via diffusion (extracellular to periplasm)
   L-Isoleucine [extracellular space] <-> L-Isoleucine [periplasm]
   Genes: WP_067205768.1

49. Potassium transport via diffusion (extracellular to periplasm)
   Potassium [extracellular space] <-> Potassium [periplasm]
   Genes: WP_067205768.1

50. L-leucine transport via diffusion (extracellular to periplasm)
   L-Leucine [extracellular space] <-> L-Leucine [periplasm]
   Genes: WP_067205768.1

51. L-lysine transport via diffusion (extracellular to periplasm)
   L-Lysine [extracellular space] <-> L-Lysine [periplasm]
   Genes: WP_067205768.1

52. Melibiose transport via diffusion (extracellular to periplasm)
   Melibiose [extracellular space] <-> Melibiose [periplasm]

53. Methanol transport via diffusion (extracellular to periplasm)
   Methanol [extracellular space] <-> Methanol [periplasm]
   Genes: WP_067205768.1

54. Magnesium (Mg+2) transport via diffusion (extracellular to periplasm)
   Magnesium [extracellular space] <-> Magnesium [periplasm]
   Genes: WP_067205768.1

55. Manganese (Mn+2) transport via diffusion (extracellular to periplasm)
   Mn2+ [extracellular space] <-> Mn2+ [periplasm]
   Genes: WP_067205768.1

56. Molybdate transport via diffusion (extracellular to periplasm)
   Molybdate [extracellular space] <-> Molybdate [periplasm]
   Genes: WP_067205768.1

57. Methanesulfonate transport via diffusion (extracellular to periplasm)
   Methanesulfonate [extracellular space] <-> Methanesulfonate [periplasm]
   Genes: WP_067205768.1

58. Sodium transport via diffusion (extracellular to periplasm)
   Sodium [extracellular space] <-> Sodium [periplasm]
   Genes: WP_067205768.1

59. Ammonia transport via diffusion (extracellular to periplasm)
   Ammonium [extracellular space] <-> Ammonium [periplasm]
   Genes: WP_067205768.1 (can also be spontaneous)

60. Nickel transport via diffusion (extracellular to periplasm)
   Nickel [extracellular space] <-> Nickel [periplasm]
   Genes: WP_067205768.1

61. NMN transport via diffusion (extracellular to periplasm)
   NMN [extracellular space] <-> NMN [periplasm]

62. Nitrite transport via diffusion (extracellular to periplasm)
   Nitrite [extracellular space] <-> Nitrite [periplasm]
   Genes: WP_067205768.1

63. Nitrate transport via diffusion (extracellular to periplasm)
   Nitrate [extracellular space] <-> Nitrate [periplasm]
   Genes: WP_067205768.1

64. Nitric oxide transport via diffusion (extracellular to periplasm)
   Nitric oxide [extracellular space] <-> Nitric oxide [periplasm]

65. Octanoate transport via diffusion (extracellular to periplasm)
   Octanoate (n-C8:0) [extracellular space] <-> Octanoate (n-C8:0) [periplasm]

66. Phosphate transport via diffusion (extracellular to periplasm)
   Phosphate [extracellular space] <-> Phosphate [periplasm]
   Genes: WP_067205768.1

67. Propionate transport via diffusion
   Propionate (n-C3:0) [extracellular space] <-> Propionate (n-C3:0) [periplasm]
   Genes: WP_067205768.1

68. 3-phenylpropionate transport via diffusion (extracellular to periplasm)
   Phenylpropanoate [extracellular space] <-> Phenylpropanoate [periplasm]

69. L-Prolinylglycine transport via diffusion (extracellular to periplasm)
   L-Prolinylglycine [extracellular space] <-> L-Prolinylglycine [periplasm]

70. Pyruvate transport via diffusion (extracellular to periplasm)
   Pyruvate [extracellular space] <-> Pyruvate [periplasm]
   Genes: WP_067205768.1

71. Raffinose transport transport via diffusion extracellular to periplasm
   Raffinose [extracellular space] <-> Raffinose [periplasm]
   Genes: WP_067208705.1

72. Ribose transport via diffusion (extracellular to periplasm)
   D-Ribose [extracellular space] <-> D-Ribose [periplasm]

73. Salicin transport transport via diffusion extracellular to periplasm
   Salicin [extracellular space] <-> Salicin [periplasm]
   Genes: WP_067208705.1

74. L-serine transport via diffusion (extracellular to periplasm)
   L-Serine [extracellular space] <-> L-Serine [periplasm]

75. Shikimate transport via diffusion (extracellular to periplasm)
   Shikimate [extracellular space] <-> Shikimate [periplasm]

76. Sulfite transport via diffusion (extracellular to periplasm)
   Sulfite [extracellular space] <-> Sulfite [periplasm]
   Genes: WP_067205768.1

77. Sulfate transport via diffusion (extracellular to periplasm)
   Sulfate [extracellular space] <-> Sulfate [periplasm]
   Genes: WP_067205768.1

78. Succinate transport via diffusion (extracellular to periplasm)
   Succinate [extracellular space] <-> Succinate [periplasm]

79. Taurine transport via diffusion (extracellular to periplasm)
   Taurine [extracellular space] <-> Taurine [periplasm]
   Genes: WP_067205768.1

80. L-threonine transport via diffusion (extracellular to periplasm)
   L-Threonine [extracellular space] <-> L-Threonine [periplasm]

81. Thiosulfate transport via diffusion (extracellular to periplasm)
   Thiosulfate [extracellular space] <-> Thiosulfate [periplasm]
   Genes: WP_067205768.1

82. L-tyrosine transport via diffusion (extracellular to periplasm)
   L-Tyrosine [extracellular space] <-> L-Tyrosine [periplasm]

83. Uracil transport via diffusion (extracellular to periplasm)
   Uracil [extracellular space] <-> Uracil [periplasm]

84. Urea transport via diffusion (extracellular to periplasm)
   Urea [extracellular space] <-> Urea [periplasm]
   Genes: WP_067208631.1

85. L-valine transport via diffusion (extracellular to periplasm)
   L-Valine [extracellular space] <-> L-Valine [periplasm]
   Genes: WP_067205768.1

86. Zinc (Zn+2) transport via diffusion (extracellular to periplasm)
   Zinc [extracellular space] <-> Zinc [periplasm]
   Genes: WP_067205768.1

Subsystem: Transport, Outer Membrane Porin